Organism: Solanum tuberosum
Source: MapMan bin assignment (Mercator4 v7, UniTato)

Genes assigned to this bin (3):
- Soltu.DM.06G027580
- Soltu.DM.09G006320
- Soltu.DM.10G021150

MapMan bin: Protein translocation > mitochondrion > inner mitochondrion membrane TIM translocation system > accessory PAM module > co-chaperone component *(Pam18)
Identifier: 23.2.2.6.4
Parent bin: Protein translocation > mitochondrion > inner mitochondrion membrane TIM translocation system > accessory PAM module
